GDP-alpha-D-mannose biosynthesis in Podilymbus podiceps

Class: Nucleotide-sugar biosynthesis. Proteins placed by automatic annotation (unreviewed entries).

Sub-pathway: alpha-D-mannose 1-phosphate from D-fructose 6-phosphate
Step 1 of 2: mannose-6-phosphate isomerase (EC 5.3.1.8). Genes: Mpi (PODPOD_R01672, A0A7L0SS98)
  D-mannose 6-phosphate = D-fructose 6-phosphate [RHEA:12356]
Step 2 of 2: phosphomannomutase (EC 5.4.2.8). Genes: Pmm1 (PODPOD_R05939, A0A7L0SH24), Pmm2 (PODPOD_R08700, A0A7L0TD60)
  alpha-D-mannose 1-phosphate = D-mannose 6-phosphate [RHEA:11140]

Not placed at a step:
Other members. Genes: Gmppba (PODPOD_R09277, A0A7L0SYU2)
